# beta-Lactam resistance - Carboxydothermus hydrogenoformans
KEGG pathway chy01501
Organism: Carboxydothermus hydrogenoformans (Prokaryotes > Bacteria > Clostridia > Carboxydothermus)
Genes are placed on KEGG's reference pathway by orthology. The organism may not use every step.
Class: Human Diseases > Drug resistance: antimicrobial

[Interactions and regulation (reference wiring, genes placed by orthology)]
beta-Lactam antibiotics inhibits CHY_1563 [mrcA] and CHY_0345 [mrdA].
beta-Lactam antibiotics indirectly activates CHY_2363 [oppB] group (CHY_2363 [oppB], CHY_2362 [oppC], CHY_2361 [oppD], CHY_2360 [oppF]).

[Genes]
CHY_2363: oligopeptide ABC transporter, permease protein [K15581]
CHY_2362: oligopeptide ABC transporter, permease protein [K15582]
CHY_2361: peptide ABC transporter, ATP-binding protein [K15583]
CHY_2360: peptide ABC transporter, ATP-binding protein [K10823]
CHY_1563: penicillin-binding protein, 1A family [K05366; EC 2.4.99.28, 3.4.16.4]
CHY_0345: peptidoglycan biosynthesis transpeptidase [K05515; EC 3.4.16.4]
